Organism: Triticum turgidum
Source: MapMan bin assignment (PLAZA 5.0)

Genes assigned to this bin (2):
- TRITD7Av1G274730
- TRITD7Bv1G227650

MapMan bin: Chromatin organisation > nucleosome remodeling > SWR1 chromatin remodeling complex > ATPase component PIE1
Identifier: 12.4.4.1
Parent bin: Chromatin organisation > nucleosome remodeling > SWR1 chromatin remodeling complex
